HELLS: predicted functional interactions
Reactome functional interaction network. Organism: Homo sapiens.

- HELLS has a predicted functional interaction (classifier score) with AURKB (0.90), BIRC5 (0.90), BUB1 (0.92), BUB1B (0.95), CBX3 (0.93), CCNA2 (0.92), CCNB1 (0.90), CCNB2 (0.91), CCNF (0.91), CDC25A (0.91), CDC6 (0.95), CDC7 (0.91), CDCA3 (0.90), CDCA5 (0.90), CDCA8 (0.93), CDK1 (0.95), CDT1 (0.91), CENPA (0.95), CENPE (0.94), CENPF (0.92), CEP55 (0.94), CHD4 (0.88), CHEK1 (0.92), DDB1 (0.88), DNMT1 (0.89), ERCC6L (0.95), EZH2 (0.96), FBXO5 (0.90), HDAC1 (0.88), HDAC2 (0.88), HSPA5 (0.88), KIF11 (0.94), KIF14 (0.96), KIF18B (0.92), KIF20B (0.91), KIF23 (0.92), KIF2C (0.93), KIFC1 (0.90), KNTC1 (0.95), LIG1 (0.89), LMNA (0.88), LMNB1 (0.96), MAD2L1 (0.93), MCM2 (0.94), MELK (0.94), MIS18A (0.89), NCAPD2 (0.88), NCAPG (0.92), NCAPG2 (0.91), NCAPH (0.91), NUF2 (0.91), NUMA1 (0.88), NUSAP1 (0.95), PARP1 (0.88), PKM (0.91), PRC1 (0.95), PRKDC (0.89), RACGAP1 (0.93), RAN (0.88), SGO1 (0.90), SKA3 (0.89), SMARCAD1 (0.96), SMC3 (0.92), SPAG5 (0.93), SPC25 (0.93), STIL (0.91), TIMELESS (0.93), TPX2 (0.97), UHRF1 (0.98), ZWILCH (0.92), ZWINT (0.94).